Aeromonas_bestiarum_S19_bc19_testmultiplegenomes (TheMEMOLab/SalmonMicrobialGenomeAtlas_SMGA): Exchange and demand reactions
Organism: Aeromonas bestiarum
7 reactions.

Boundary reactions, cytosol, both ways: S-Adenosyl-4-methylthio-2-oxobutanoate.

Boundary reactions, extracellular space, both ways: Methane; L Cystine; Enterochelin; Fe(III)dicitrate; Fe-enterobactin; Tungstate.